A KEGG organism pathway
Organism: Cyclobacterium marinum (Prokaryotes > Bacteria > Bacteroidota > Cyclobacterium)
The steps and any description are KEGG's general ones. This genome's genes are matched to them by orthology.

[Reactions]
  Succinate + Quinone => Fumarate + Hydroquinone. Quinone + Succinate <=> Hydroquinone + Fumarate (R02164, EC 1.3.5.1). Catalysed by succinate dehydrogenase flavoprotein subunit: Cycma_0904, Cycma_2719; succinate dehydrogenase iron-sulfur subunit: Cycma_0903, Cycma_2718; succinate dehydrogenase cytochrome b subunit: Cycma_0905.

[Other genes on the map]
  Cycma_1710: FAD-dependent pyridine nucleotide-disulfide oxidoreductase [K03885; EC 1.6.5.9]
  Cycma_4568: FAD-dependent pyridine nucleotide-disulfide oxidoreductase [K03885; EC 1.6.5.9]
  Cycma_2290: Protoheme IX farnesyltransferase [K02257; EC 2.5.1.141]
  Cycma_1276: cytochrome c oxidase, subunit III [K02276; EC 7.1.1.9]
  Cycma_2291: cytochrome c oxidase subunit III [K02276; EC 7.1.1.9]
  Cycma_2292: cytochrome c oxidase subunit III [K02276; EC 7.1.1.9]
  Cycma_2288: cytochrome c oxidase subunit I [K02274; EC 7.1.1.9]
  Cycma_2287: cytochrome c oxidase subunit II [K02275; EC 7.1.1.9]
  Cycma_2289: cytochrome oxidase assembly [K02259; EC 1.17.99.9]
  Cycma_4935: cytochrome c oxidase, cbb3-type, subunit I [K15862; EC 7.1.1.9]
  Cycma_4934: hypothetical protein [K00407]
  Cycma_4933: cytochrome c class I [K00406]
  Cycma_3930: cytochrome bd ubiquinol oxidase subunit I [K00425; EC 7.1.1.7]
  Cycma_3931: cytochrome d ubiquinol oxidase, subunit II [K00426; EC 7.1.1.7]
  Cycma_0170: hypothetical protein [K08738]
  Cycma_1882: cytochrome c class I [K08738]
  Cycma_1134: ATP synthase subunit alpha [K02111; EC 7.1.2.2, 7.2.2.1]
  Cycma_2070: ATP synthase subunit beta [K02112; EC 7.1.2.2, 7.2.2.1]
  Cycma_1133: ATP synthase gamma chain [K02115]
  Cycma_1135: ATP synthase subunit delta [K02113]
  Cycma_2069: ATPase, F1 complex, delta/epsilon subunit [K02114]
  Cycma_1138: ATP synthase subunit a [K02108]
  Cycma_1136: ATP synthase subunit b [K02109]
  Cycma_1137: ATP synthase subunit c [K02110]
  Cycma_0913: Inorganic pyrophosphatase [K01507; EC 3.6.1.1]
  Cycma_1411: polyphosphate kinase 1 [K00937; EC 2.7.4.1]
  Cycma_4976: polyphosphate kinase 1 [K00937; EC 2.7.4.1]

The pathway described above: Oxidative phosphorylation - Cyclobacterium marinum
KEGG pathway cmr00190
Class: Metabolism > Energy metabolism

[Modules complete in this genome]
  Cytochrome c oxidase, cbb3-type (M00156)
  Cytochrome c oxidase, prokaryotes (M00155)
  F-type ATPase, prokaryotes and chloroplasts (M00157)
